# Starch and sucrose metabolism - Plasmodium malariae
KEGG pathway pmal00500
Organism: Plasmodium malariae (Eukaryotes > Protists > Alveolates > Apicomplexans)
Derived from the reference map by orthology, which does not show that the pathway is active here.
Class: Metabolism > Carbohydrate metabolism

[Reactions]
  D-Glucose 1-phosphate <=> D-Glucose 6-phosphate (R08639, EC 5.4.2.2). Catalysed by phosphoglucomutase: PMUG01_08028500.
  D-Glucose => D-Glucose 6-phosphate. ATP + D-Glucose <=> ADP + D-Glucose 6-phosphate (R00299, EC 2.7.1.1). Catalysed by hexokinase: PMUG01_11039600.
  D-Glucose 6-phosphate <=> D-Fructose 6-phosphate (R00771, EC 5.3.1.9). Catalysed by glucose-6-phosphate isomerase: GPI (PMUG01_13024300).
  D-Fructose => D-Fructose 6-phosphate. ATP + D-Fructose <=> ADP + D-Fructose 6-phosphate (R00760, EC 2.7.1.1). Catalysed by hexokinase: PMUG01_11039600.
